# Protein modification > glycosylation > O-linked glycosylation > hydroxyproline O-linked glycosylation

Organism: Physcomitrium patens
Source: MapMan bin assignment (PLAZA 5.0)

Protein modification > glycosylation > O-linked glycosylation > hydroxyproline O-linked glycosylation > hydroxyproline-O-arabinosyltransferase (HPAT) (2):
- LOC112287184 (hydroxyproline O-arabinosyltransferase RDN2)
- LOC112291382 (hydroxyproline O-arabinosyltransferase NOD3)

Protein modification > glycosylation > O-linked glycosylation > hydroxyproline O-linked glycosylation > hydroxyproline-O-galactosyltransferase (HPGT) (2):
LOC112273669 LOC112276872

Protein modification > glycosylation > O-linked glycosylation > hydroxyproline O-linked glycosylation > arabinosyltransferase (XEG113) (1):
- LOC112289832 (arabinosyltransferase XEG113)

Protein modification > glycosylation > O-linked glycosylation > hydroxyproline O-linked glycosylation > arabinosyltransferase (RRA) (2):
- LOC112289410 (arabinosyltransferase RRA2)
- LOC112280508 (arabinosyltransferase RRA2)

Protein modification > glycosylation > O-linked glycosylation > hydroxyproline O-linked glycosylation > hydroxyproline-O-galactosyltransferase (GALT) (2):
- LOC112275396 (hydroxyproline O-galactosyltransferase GALT6)
- LOC112286939 (hydroxyproline O-galactosyltransferase GALT6)

Identifier: 18.1.2.1
Parent bin: Protein modification > glycosylation > O-linked glycosylation
Child terms with annotated genes: Protein modification > glycosylation > O-linked glycosylation > hydroxyproline O-linked glycosylation > hydroxyproline-O-arabinosyltransferase (HPAT) (2); Protein modification > glycosylation > O-linked glycosylation > hydroxyproline O-linked glycosylation > hydroxyproline-O-galactosyltransferase (HPGT) (2); Protein modification > glycosylation > O-linked glycosylation > hydroxyproline O-linked glycosylation > arabinosyltransferase (XEG113) (1); Protein modification > glycosylation > O-linked glycosylation > hydroxyproline O-linked glycosylation > arabinosyltransferase (RRA) (2); Protein modification > glycosylation > O-linked glycosylation > hydroxyproline O-linked glycosylation > hydroxyproline-O-galactosyltransferase (GALT) (2)
